Valine, leucine and isoleucine degradation - Streptomyces vinaceusdrappus
KEGG pathway svq00280
Organism: Streptomyces vinaceusdrappus (Prokaryotes > Bacteria > Actinomycetota > Streptomyces)
Derived from the reference map by orthology, which does not show that the pathway is active here.
Only part of this genome's gene assignments is listed here.
Class: Metabolism > Amino acid metabolism

[Reactions]
- 4-Methyl-2-oxopentanoate + Thiamin diphosphate => 3-Methyl-1-hydroxybutyl-ThPP. 4-Methyl-2-oxopentanoate + Thiamin diphosphate <=> 3-Methyl-1-hydroxybutyl-ThPP + CO2 (R07601, EC 1.2.4.4). Catalysed by 2-oxoisovalerate dehydrogenase E1 component subunit alpha: pdhA (N6Q81_17880), pdhA (N6Q81_17960).
- 3-Methyl-1-hydroxybutyl-ThPP + Enzyme N6-(lipoyl)lysine <=> [Dihydrolipoyllysine-residue (2-methylpropanoyl)transferase] S-(3-methylbutanoyl)dihydrolipoyllysine + Thiamin diphosphate (R07602, EC 1.2.4.4). Catalysed by 2-oxoisovalerate dehydrogenase E1 component subunit alpha: pdhA.
- [Dihydrolipoyllysine-residue (2-methylpropanoyl)transferase] S-(3-methylbutanoyl)dihydrolipoyllysine => 3-Methylbutanoyl-CoA + Enzyme N6-(dihydrolipoyl)lysine. 3-Methylbutanoyl-CoA + Enzyme N6-(dihydrolipoyl)lysine <=> CoA + [Dihydrolipoyllysine-residue (2-methylpropanoyl)transferase] S-(3-methylbutanoyl)dihydrolipoyllysine (R04097, EC 2.3.1.168). Catalysed by 2-oxoisovalerate dehydrogenase E2 component (dihydrolipoyl transacylase): N6Q81_17970.
- (S)-3-Hydroxy-3-methylglutaryl-CoA => Acetoacetate. (S)-3-Hydroxy-3-methylglutaryl-CoA <=> Acetyl-CoA + Acetoacetate (R01360, EC 4.1.3.4). Catalysed by hydroxymethylglutaryl-CoA lyase: N6Q81_13015.
- 3-Methyl-2-oxobutanoic acid + Thiamin diphosphate => 2-Methyl-1-hydroxypropyl-ThPP. 3-Methyl-2-oxobutanoic acid + Thiamin diphosphate <=> 2-Methyl-1-hydroxypropyl-ThPP + CO2 (R07599, EC 1.2.4.4). Catalysed by 2-oxoisovalerate dehydrogenase E1 component subunit alpha: pdhA.
- 2-Methyl-1-hydroxypropyl-ThPP + Enzyme N6-(lipoyl)lysine <=> [Dihydrolipoyllysine-residue (2-methylpropanoyl)transferase] S-(2-methylpropanoyl)dihydrolipoyllysine + Thiamin diphosphate (R07600, EC 1.2.4.4). Catalysed by 2-oxoisovalerate dehydrogenase E1 component subunit alpha: pdhA.
- (S)-3-Methyl-2-oxopentanoic acid + Thiamin diphosphate => 2-Methyl-1-hydroxybutyl-ThPP. (S)-3-Methyl-2-oxopentanoic acid + Thiamin diphosphate <=> 2-Methyl-1-hydroxybutyl-ThPP + CO2 (R07603, EC 1.2.4.4). Catalysed by 2-oxoisovalerate dehydrogenase E1 component subunit alpha: pdhA.
- Enzyme N6-(lipoyl)lysine + 2-Methyl-1-hydroxybutyl-ThPP => [Dihydrolipoyllysine-residue (2-methylpropanoyl)transferase] S-(2-methylbutanoyl)dihydrolipoyllysine + Thiamin diphosphate. 2-Methyl-1-hydroxybutyl-ThPP + Enzyme N6-(lipoyl)lysine <=> [Dihydrolipoyllysine-residue (2-methylpropanoyl)transferase] S-(2-methylbutanoyl)dihydrolipoyllysine + Thiamin diphosphate (R07604, EC 1.2.4.4). Catalysed by 2-oxoisovalerate dehydrogenase E1 component subunit alpha: pdhA.
- [Dihydrolipoyllysine-residue (2-methylpropanoyl)transferase] S-(2-methylbutanoyl)dihydrolipoyllysine => (S)-2-Methylbutanoyl-CoA + Enzyme N6-(dihydrolipoyl)lysine. (S)-2-Methylbutanoyl-CoA + Enzyme N6-(dihydrolipoyl)lysine <=> CoA + [Dihydrolipoyllysine-residue (2-methylpropanoyl)transferase] S-(2-methylbutanoyl)dihydrolipoyllysine (R03174, EC 2.3.1.168). Catalysed by 2-oxoisovalerate dehydrogenase E2 component (dihydrolipoyl transacylase): N6Q81_17970.
- [Dihydrolipoyllysine-residue (2-methylpropanoyl)transferase] S-(2-methylpropanoyl)dihydrolipoyllysine => 2-Methylpropanoyl-CoA + Enzyme N6-(dihydrolipoyl)lysine. 2-Methylpropanoyl-CoA + Enzyme N6-(dihydrolipoyl)lysine <=> CoA + [Dihydrolipoyllysine-residue (2-methylpropanoyl)transferase] S-(2-methylpropanoyl)dihydrolipoyllysine (R02662, EC 2.3.1.168). Catalysed by 2-oxoisovalerate dehydrogenase E2 component (dihydrolipoyl transacylase): N6Q81_17970.
- 2-Methyl-3-oxopropanoate => Propanoyl-CoA. 2-Methyl-3-oxopropanoate + CoA + NAD+ <=> Propanoyl-CoA + CO2 + NADH + H+ (R00922, EC 1.2.1.27). Catalysed by malonate-semialdehyde dehydrogenase (acetylating) / methylmalonate-semialdehyde dehydrogenase: mmsA (N6Q81_12750).
- L-3-Aminoisobutanoate <=> (S)-Methylmalonate semialdehyde. L-3-Aminoisobutanoate + 2-Oxoglutarate <=> (S)-Methylmalonate semialdehyde + L-Glutamate (R04188, EC 2.6.1.22). Catalysed by 4-aminobutyrate aminotransferase / (S)-3-amino-2-methylpropionate transaminase / 5-aminovalerate transaminase: gabT (N6Q81_25350).
